Organism: Zea mays
Source: MapMan bin assignment (MapMan store resource 537)

Genes assigned to this bin (3):
- LOC100286061 (uncharacterized LOC100286061)
- LOC100381320 (ripening-related protein)
- LOC103646016 (cell wall / vacuolar inhibitor of fructosidase 2)

MapMan bin: Cell wall organisation > pectin > homogalacturonan > modification and degradation > pectin methylesterase inhibitor
Identifier: 21.3.1.2.2
Parent bin: Cell wall organisation > pectin > homogalacturonan > modification and degradation
